Glycogen biosynthesis in Albibacterium bauzanense

Class: Glycan biosynthesis. Proteins placed by automatic annotation (unreviewed entries).

Member: starch synthase (EC 2.4.1.21). Genes: glgA (C8N28_0298, A0A4R1M1B6)
  [(1->4)-alpha-D-glucosyl](n) + ADP-alpha-D-glucose = [(1->4)-alpha-D-glucosyl](n+1) + ADP + H(+) [RHEA:18189]
Other members. Genes: glgB (C8N28_0297, A0A4V2PY82)
